Leukotriene B4 biosynthesis in Mytilus galloprovincialis

Class: Lipid metabolism. Proteins placed by automatic annotation (unreviewed entries).

Member: leukotriene-A4 hydrolase (EC 3.3.2.6). Genes: MGAL_10B066083 (A0A8B6EJU1)
  leukotriene A4 + H2O = leukotriene B4 [RHEA:22324]
